Organism: Cobetia marina JCM 21022, genome GCF_001720485.1 (Gammaproteobacteria); 15 of 15 orthologous groups of one pathway present.

- AccA, Acetyl-CoA carboxylase alpha subunit (COG0825; EC 6.4.1.2): BFX80_RS01690 (WP_084207821.1, 317 aa)
  hydrogencarbonate + acetyl-CoA + ATP = malonyl-CoA + ADP + phosphate + H(+)
- AccB, Biotin carboxyl carrier protein (COG0511): BFX80_RS01980 (WP_084207846.1, 609 aa), BFX80_RS13295 (WP_077371946.1, 612 aa), BFX80_RS13435 (WP_077371869.1, 156 aa)
- AccC, Biotin carboxylase (COG0439; EC 6.3.4.14): BFX80_RS13440 (WP_077371866.1, 446 aa)
  N(6)-biotinyl-L-lysyl-[protein] + hydrogencarbonate + ATP = N(6)-carboxybiotinyl-L-lysyl-[protein] + ADP + phosphate + H(+)
- AccD, Acetyl-CoA carboxylase beta subunit (COG0777; EC 6.4.1.2): BFX80_RS12395 (WP_077372401.1, 343 aa)
  hydrogencarbonate + acetyl-CoA + ATP = malonyl-CoA + ADP + phosphate + H(+)
- FabD, Malonyl CoA-acyl carrier protein transacylase (COG0331; EC 2.3.1.39): BFX80_RS13030 (WP_077372081.1, 320 aa)
  holo-[ACP] + malonyl-CoA = malonyl-[ACP] + CoA
- FabH, 3-oxoacyl-[acyl-carrier-protein] synthase III (COG0332; EC 2.3.1.41;EC 2.3.1.180): BFX80_RS14760 (WP_084209292.1, 414 aa)
  a fatty acyl-[ACP] + malonyl-[ACP] + H(+) = a 3-oxoacyl-[ACP] + holo-[ACP] + CO2; malonyl-[ACP] + acetyl-CoA + H(+) = 3-oxobutanoyl-[ACP] + CO2 + CoA
- FabG, 3-oxoacyl-[acyl-carrier-protein] reductase (COG1028; EC 1.1.1.100): BFX80_RS01220 (WP_077373584.1, 248 aa), BFX80_RS01725 (WP_084207826.1, 237 aa), BFX80_RS02470 (WP_077380156.1, 264 aa), BFX80_RS03860 (WP_084207992.1, 264 aa), BFX80_RS04025 (WP_084208013.1, 253 aa), BFX80_RS04780 (WP_084208084.1, 256 aa), BFX80_RS06825 (WP_084208336.1, 2711 aa), BFX80_RS06950 (WP_084208356.1, 287 aa), BFX80_RS07085 (WP_054557138.1, 258 aa), BFX80_RS07345 (WP_084208420.1, 257 aa), BFX80_RS08195 (WP_077375843.1, 257 aa), BFX80_RS08705 (WP_084208606.1, 284 aa), BFX80_RS09135 (WP_084208665.1, 265 aa), BFX80_RS09455 (WP_077376482.1, 254 aa), BFX80_RS10775 (WP_084208870.1, 254 aa), BFX80_RS10980 (WP_084208904.1, 246 aa), BFX80_RS10985 (WP_084208905.1, 262 aa), BFX80_RS11115 (WP_084208925.1, 254 aa), BFX80_RS11315 (WP_084208960.1, 258 aa), BFX80_RS11845 (WP_084209766.1, 280 aa), BFX80_RS13025 (WP_043331893.1, 247 aa), BFX80_RS13285 (WP_084209156.1, 250 aa), BFX80_RS14695 (WP_084209286.1, 254 aa), BFX80_RS14980 (WP_084209311.1, 287 aa), BFX80_RS16425 (WP_077378599.1, 199 aa)
  a (3R)-hydroxyacyl-[ACP] + NADP(+) = a 3-oxoacyl-[ACP] + NADPH + H(+)
- FabA, 3-hydroxymyristoyl/3-hydroxydecanoyl-[acyl carrier protein] dehydratase (COG0764; EC 4.2.1.59): BFX80_RS00770 (WP_077373372.1, 171 aa), BFX80_RS01665 (WP_077377839.1, 147 aa), BFX80_RS03910 (WP_157109429.1, 663 aa)
  a (3R)-hydroxyacyl-[ACP] = a (2E)-enoyl-[ACP] + H2O
- FabI, Enoyl-[acyl-carrier-protein] reductase (COG0623; EC 1.3.1.9): BFX80_RS07815 (WP_084208495.1, 257 aa)
  a 2,3-saturated acyl-[ACP] + NAD(+) = a (2E)-enoyl-[ACP] + NADH + H(+)
- FabB, 3-oxoacyl-[acyl-carrier-protein] synthase (COG0304; EC 2.3.1.41): BFX80_RS00765 (WP_077373369.1, 405 aa), BFX80_RS02065 (WP_084209585.1, 624 aa), BFX80_RS03855 (WP_084207991.1, 418 aa), BFX80_RS03870 (WP_084207993.1, 433 aa), BFX80_RS13015 (WP_077372085.1, 414 aa)
  a fatty acyl-[ACP] + malonyl-[ACP] + H(+) = a 3-oxoacyl-[ACP] + holo-[ACP] + CO2
- PaaJ, Acetyl-CoA acetyltransferase (COG0183; EC 2.3.1.9): BFX80_RS14500 (WP_084209268.1, 392 aa), BFX80_RS14710 (WP_084209289.1, 406 aa), BFX80_RS16760 (WP_084209482.1, 393 aa)
  2 acetyl-CoA = acetoacetyl-CoA + CoA
- FadB, 3-hydroxyacyl-CoA dehydrogenase (COG1250; EC 1.1.1.35): BFX80_RS07320 (WP_084208416.1, 317 aa), BFX80_RS14505 (WP_077371369.1, 716 aa)
  a (3S)-3-hydroxyacyl-CoA + NAD(+) = a 3-oxoacyl-CoA + NADH + H(+)
- CaiD, Enoyl-CoA hydratase/carnithine racemase (COG1024; EC 4.2.1.17;EC 4.2.1.149): BFX80_RS02350 (WP_084207878.1, 273 aa), BFX80_RS04805 (WP_084209632.1, 272 aa), BFX80_RS04905 (WP_077374805.1, 272 aa), BFX80_RS04910 (WP_084208096.1, 394 aa), BFX80_RS08200 (WP_240499717.1, 262 aa), BFX80_RS14505 (WP_077371369.1, 716 aa)
  (1) a 4-saturated-(3S)-3-hydroxyacyl-CoA = a (3E)-enoyl-CoA + H2O. (2) a (3S)-3-hydroxyacyl-CoA = a (2E)-enoyl-CoA + H2O; (R)-carnitinyl-CoA = crotonobetainyl-CoA + H2O
- CaiA, Acyl-CoA dehydrogenase (COG1960; EC 1.3.99.-): BFX80_RS02820 (WP_084207907.1, 564 aa), BFX80_RS04815 (WP_077374848.1, 389 aa), BFX80_RS04900 (WP_084208095.1, 388 aa), BFX80_RS13560 (WP_084209180.1, 609 aa), BFX80_RS14325 (WP_084209254.1, 822 aa), BFX80_RS14690 (WP_084209285.1, 603 aa)
- AcpP, Acyl carrier protein (COG0236): BFX80_RS03920 (WP_240499665.1, 90 aa), BFX80_RS03925 (WP_077375262.1, 89 aa), BFX80_RS06825 (WP_084208336.1, 2711 aa), BFX80_RS13020 (WP_065392587.1, 77 aa)

Pathway or system: Fatty acids biosynthesis.
